Transport, extracellular in Desulfovibrio bizertensis DSM 18034
Subsystem of EMBL GEMs Desulfovibrio bizertensis DSM 18034, a genome-scale metabolic model of Desulfovibrio bizertensis DSM 18034. It holds 31 reactions and 25 genes.
The model file names no subsystems; reactions are grouped by the subsystem or pathway that their identifiers have in BiGG, VMH, KEGG or MetaCyc, so a group may be only a fragment of its pathway.

- Acetaldehyde [extracellular space] ⇌ Acetaldehyde [cytosol]. Acetaldehyde reversible transport, spontaneous (no gene).
- L-Alanine [extracellular space] + H+ [extracellular space] ⇌ L-Alanine [cytosol] + H+ [cytosol]. L alanine reversible transport via proton symport, encoded by WP_078683709.1.
- L-Alanine [extracellular space] + Sodium [extracellular space] → L-Alanine [cytosol] + Sodium [cytosol]. Alanine-Sodium symporter, encoded by WP_078683709.1 or WP_078685133.1.
- L-Aspartate [extracellular space] + 3 H+ [extracellular space] → L-Aspartate [cytosol] + 3 H+ [cytosol]. L-asparate transport via proton symport (3 H), encoded by WP_078685627.1.
- Choline [extracellular space] + H+ [extracellular space] ⇌ Choline [cytosol] + H+ [cytosol]. Choline transport via proton symport, encoded by WP_078684112.1 or WP_078684468.1 or WP_078684904.1.
- Citrate [extracellular space] + Sodium [extracellular space] → Citrate [cytosol] + Sodium [cytosol]. Citrate transport via sodium symport, encoded by WP_078684318.1.
- CO2 [extracellular space] ⇌ CO2 [cytosol]. CO2 transporter via diffusion, spontaneous (no gene).
- Gamma-butyrobetaine [cytosol] + L-Carnitine [extracellular space] → L-Carnitine [cytosol] + Gamma-butyrobetaine [extracellular space]. Carnitine/butyrobetaine antiporter, encoded by WP_078684045.1.
- H+ [extracellular space] + D-Lactate [extracellular space] ⇌ H+ [cytosol] + D-Lactate [cytosol]. D lactate transport via proton symport, encoded by WP_078683703.1.
- Ethanolamine [extracellular space] ⇌ Ethanolamine [cytosol]. Ethanolamine transport via diffusion  extracellular, no gene assigned.
- Fumarate [extracellular space] + 3 H+ [extracellular space] → Fumarate [cytosol] + 3 H+ [cytosol]. Fumarate transport via proton symport (3 H), encoded by WP_078685627.1.
- Glycine [extracellular space] + H+ [extracellular space] ⇌ Glycine [cytosol] + H+ [cytosol]. Glycine reversible transport via proton symport, encoded by WP_078683709.1 or WP_078684468.1.
- Reduced glutathione [extracellular space] → Reduced glutathione [cytosol]. Glutathione transport, no gene assigned.
- H2O [extracellular space] ⇌ H2O [cytosol]. H2O transport via diffusion, spontaneous (no gene).
- Hydrogen sulfide [extracellular space] ⇌ Hydrogen sulfide [cytosol]. H2St, spontaneous (no gene).
- H+ [extracellular space] + Potassium [extracellular space] → H+ [cytosol] + Potassium [cytosol]. Potassium reversible transport  via proton symport, encoded by WP_078684801.1 or WP_078684803.1 or WP_078684906.1 or (WP_078684801.1 and WP_078684802.1).
- 3 H+ [extracellular space] + L-Malate [extracellular space] → 3 H+ [cytosol] + L-Malate [cytosol]. Malate transport via proton symport (3 H), encoded by WP_078685627.1.
- Sodium [cytosol] + H+ [extracellular space] → H+ [cytosol] + Sodium [extracellular space]. Sodium proton antiporter  HNA is 11, encoded by WP_078683413.1 or WP_078685090.1 or WP_078685093.1 or WP_078685094.1.
- Ammonium [extracellular space] ⇌ Ammonium [cytosol]. Ammonia reversible transport, encoded by WP_078685919.1 (can also be spontaneous).
- Nitric oxide [extracellular space] ⇌ Nitric oxide [cytosol]. NO transport (diffusion), no gene assigned.
- O2 [extracellular space] ⇌ O2 [cytosol]. O2 transport  diffusion, spontaneous (no gene).
- H+ [extracellular space] + Phosphate [extracellular space] ⇌ H+ [cytosol] + Phosphate [cytosol]. Phosphate reversible transport via symport, encoded by WP_078683387.1.
- Sodium [extracellular space] + (R)-Pantothenate [extracellular space] ⇌ Sodium [cytosol] + (R)-Pantothenate [cytosol]. Pantothenate sodium symporter, encoded by WP_078684057.1.
- H+ [extracellular space] + L-Proline [extracellular space] ⇌ H+ [cytosol] + L-Proline [cytosol]. L proline reversible transport via proton symport, encoded by WP_078683770.1 or WP_078684053.1.
- Sodium [extracellular space] + L-Proline [extracellular space] → Sodium [cytosol] + L-Proline [cytosol]. Na+/Proline-L symporter, encoded by WP_078683770.1 or WP_078684919.1.
- 2 Sodium [extracellular space] + Sulfate [extracellular space] → 2 Sodium [cytosol] + Sulfate [cytosol]. SO4t4 2, encoded by WP_078685314.1.
- Spermidine [cytosol] + H+ [extracellular space] → H+ [cytosol] + Spermidine [extracellular space]. Spermidine transport out via proton antiport, no gene assigned.
- 3 H+ [extracellular space] + Succinate [extracellular space] → 3 H+ [cytosol] + Succinate [cytosol]. Succintate transport via proton symport (3 H), encoded by WP_078685627.1.
- H+ [extracellular space] + Succinate [extracellular space] ⇌ H+ [cytosol] + Succinate [cytosol]. Succinate transport via proton symport, encoded by WP_078685627.1.
- Uracil [extracellular space] ⇌ Uracil [cytosol]. Uracil transport via facilated diffusion, encoded by WP_078683912.1.
- Urea [extracellular space] ⇌ Urea [cytosol]. Urea transport via facilitate diffusion, no gene assigned.

Genes: WP_078683709.1, WP_078685133.1, WP_078685627.1, WP_078684112.1, WP_078684468.1, WP_078684904.1, WP_078684318.1, WP_078684045.1, WP_078683703.1, WP_078684801.1, WP_078684803.1, WP_078684906.1, WP_078684802.1, WP_078683413.1, WP_078685090.1, WP_078685093.1, WP_078685094.1, WP_078685919.1, WP_078683387.1, WP_078684057.1, WP_078683770.1, WP_078684053.1, WP_078684919.1, WP_078685314.1, WP_078683912.1